# RNA biosynthesis > DNA-dependent RNA polymerase (Pol) complexes > Pol I-V shared regulatory components

Organism: Panicum hallii
Source: MapMan bin assignment (PLAZA 5.0)

RNA biosynthesis > DNA-dependent RNA polymerase (Pol) complexes > Pol I-V shared regulatory components > subunit 3 (1):
- Pahal.2G151300

RNA biosynthesis > DNA-dependent RNA polymerase (Pol) complexes > Pol I-V shared regulatory components > subunit 12 (2):
Pahal.4G163100 Pahal.6G060500

RNA biosynthesis > DNA-dependent RNA polymerase (Pol) complexes > Pol I-V shared regulatory components > subunit 4 (2):
Pahal.1G012500, Pahal.1G376500

RNA biosynthesis > DNA-dependent RNA polymerase (Pol) complexes > Pol I-V shared regulatory components > subunit 5 (5):
Pahal.5G120100, Pahal.3G022800, Pahal.8G026400, Pahal.7G197800, Pahal.9G422500

RNA biosynthesis > DNA-dependent RNA polymerase (Pol) complexes > Pol I-V shared regulatory components > subunit 6 (1):
- Pahal.9G175200

RNA biosynthesis > DNA-dependent RNA polymerase (Pol) complexes > Pol I-V shared regulatory components > subunit 7 (3):
Pahal.3G108800, Pahal.3G287900, Pahal.3G128000

RNA biosynthesis > DNA-dependent RNA polymerase (Pol) complexes > Pol I-V shared regulatory components > subunit 8 (1):
Pahal.4G028700

RNA biosynthesis > DNA-dependent RNA polymerase (Pol) complexes > Pol I-V shared regulatory components > subunit 9 (8):
- Pahal.1G383733
- Pahal.2G446100
- Pahal.3G460200
- Pahal.7G089100
- Pahal.8G189100
- Pahal.8G189500
- Pahal.8G256600
- Pahal.8G257700

RNA biosynthesis > DNA-dependent RNA polymerase (Pol) complexes > Pol I-V shared regulatory components > subunit 10 (1):
Pahal.3G048500

RNA biosynthesis > DNA-dependent RNA polymerase (Pol) complexes > Pol I-V shared regulatory components > subunit 11 (6):
- Pahal.2G501400
- Pahal.2G501500
- Pahal.7G023500
- Pahal.2G067700
- Pahal.3G054500
- Pahal.8G122000

Identifier: 15.1.6
Parent bin: RNA biosynthesis > DNA-dependent RNA polymerase (Pol) complexes
Child terms with annotated genes: RNA biosynthesis > DNA-dependent RNA polymerase (Pol) complexes > Pol I-V shared regulatory components > subunit 3 (1); RNA biosynthesis > DNA-dependent RNA polymerase (Pol) complexes > Pol I-V shared regulatory components > subunit 12 (2); RNA biosynthesis > DNA-dependent RNA polymerase (Pol) complexes > Pol I-V shared regulatory components > subunit 4 (2); RNA biosynthesis > DNA-dependent RNA polymerase (Pol) complexes > Pol I-V shared regulatory components > subunit 5 (5); RNA biosynthesis > DNA-dependent RNA polymerase (Pol) complexes > Pol I-V shared regulatory components > subunit 6 (1); RNA biosynthesis > DNA-dependent RNA polymerase (Pol) complexes > Pol I-V shared regulatory components > subunit 7 (3); RNA biosynthesis > DNA-dependent RNA polymerase (Pol) complexes > Pol I-V shared regulatory components > subunit 8 (1); RNA biosynthesis > DNA-dependent RNA polymerase (Pol) complexes > Pol I-V shared regulatory components > subunit 9 (8); RNA biosynthesis > DNA-dependent RNA polymerase (Pol) complexes > Pol I-V shared regulatory components > subunit 10 (1); RNA biosynthesis > DNA-dependent RNA polymerase (Pol) complexes > Pol I-V shared regulatory components > subunit 11 (6)
